Organism: Quercus lobata
Source: MapMan bin assignment (PLAZA 5.0)

Genes assigned to this bin (1):
- QL12p011684

MapMan bin: Lipid metabolism > glycerolipid biosynthesis > phosphatidylethanolamine > mitochondrial phosphatidylserine decarboxylation pathway > phosphatidylserine decarboxylase
Identifier: 5.2.4.3.3
Parent bin: Lipid metabolism > glycerolipid biosynthesis > phosphatidylethanolamine > mitochondrial phosphatidylserine decarboxylation pathway
